A KEGG organism pathway
Organism: Chamaea fasciata (wrentit) (Eukaryotes > Animals > Birds > Passeriformes)
The steps and any description are KEGG's general ones. This genome's genes are matched to them by orthology.
Only part of this genome's gene assignments is listed here.

Interactions and regulation (reference wiring, genes placed by orthology)
- Key: -> activation, -| inhibition, => induced expression, =| repressed expression, --- binding, -+- dissociation, ..> indirect effect, -/- lost interaction, ... state change.
- the complex of 136287978 [ASPH] + RYR2 --- CASQ2
- TPM4 --- ACTC1
- ACTC1 --- MYL2 group (MYL2, MYL3, 136299803 [MYH6_7], 136301729 [MYL4])
- ACTC1 -+- MYL2 group

Genes
- UQCRFS1 (136295900): ubiquinol-cytochrome c reductase iron-sulfur subunit [K00411; EC 7.1.1.8]
- CYC1 (136306003): ubiquinol-cytochrome c reductase cytochrome c1 subunit [K00413]
- UQCRC1 (136296274): ubiquinol-cytochrome c reductase core subunit 1 [K00414]
- UQCRC2 (136297647): ubiquinol-cytochrome c reductase core subunit 2 [K00415]
- UQCRH (136294719): ubiquinol-cytochrome c reductase subunit 6 [K00416]
- UQCRQ (136297373): ubiquinol-cytochrome c reductase subunit 8 [K00418]
- UQCR10 (136298699): ubiquinol-cytochrome c reductase subunit 9 [K00419]
- 136287978: aspartate beta-hydroxylase [K00476; EC 1.14.11.16]
- FXYD2 (136300932): sodium/potassium-transporting ATPase subunit gamma (FXYD domain-containing ion transport regulator 2) [K01538]
- ATP1B1 (136284809): sodium/potassium-transporting ATPase subunit beta [K01540]
- ATP1B4 (136288976): sodium/potassium-transporting ATPase subunit beta [K01540]
- ATP1B3 (136295032): sodium/potassium-transporting ATPase subunit beta [K01540]
- COX4I1 (136304557): cytochrome c oxidase subunit 4 [K02263]
- COX5B (136302674): cytochrome c oxidase subunit 5b [K02265]
- COX6A1 (136298619): cytochrome c oxidase subunit 6a [K02266]
- COX6B1 (136305441): cytochrome c oxidase subunit 6b [K02267]
- COX6C (136286420): cytochrome c oxidase subunit 6c [K02268]
- COX7A2 (136287191): cytochrome c oxidase subunit 7a [K02270]
- COX7B (136300322): cytochrome c oxidase subunit 7b [K02271]
- CACNA1C (136289947): voltage-dependent calcium channel L type alpha-1C [K04850]
- CACNA1D (136296488): voltage-dependent calcium channel L type alpha-1D [K04851]
- CACNA1S (136300939): voltage-dependent calcium channel L type alpha-1S [K04857]
- CACNA2D1 (136289227): voltage-dependent calcium channel alpha-2/delta-1 [K04858]
- CACNA2D2 (136296187): voltage-dependent calcium channel alpha-2/delta-2 [K04859]
- CACNA2D3 (136296341): voltage-dependent calcium channel alpha-2/delta-3 [K04860]
- CACNA2D4 (136290351): voltage-dependent calcium channel alpha-2/delta-4 [K04861]
- CACNG1 (136299055): voltage-dependent calcium channel gamma-1 [K04866]
- CACNG3 (136297999): voltage-dependent calcium channel gamma-3 [K04868]
- CACNG4 (136299053): voltage-dependent calcium channel gamma-4 [K04869]
- CACNG5 (136299054): voltage-dependent calcium channel gamma-5 [K04870]
- RYR2 (136286827): ryanodine receptor 2 [K04962]
- SLC9A1 (136301540): solute carrier family 9 (sodium/hydrogen exchanger), member 1 [K05742]
- SLC8A1 (136286277): solute carrier family 8 (sodium/calcium exchanger) [K05849]
- SLC8A3 (136292461): solute carrier family 8 (sodium/calcium exchanger) [K05849]
- SLC8A2 (136305009): solute carrier family 8 (sodium/calcium exchanger) [K05849]
- 136284588: P-type Ca2+ transporter type 2A [K05853; EC 7.2.2.10]
- ATP2A2 (136298695): P-type Ca2+ transporter type 2A [K05853; EC 7.2.2.10]
- ATP2A3 (136299759): P-type Ca2+ transporter type 2A [K05853; EC 7.2.2.10]
- MYL2 (136298678): myosin regulatory light chain 2 [K10351]
- TPM4 (136302248): tropomyosin 4 [K10375]
- SLC9A7 (136285398): solute carrier family 9 (sodium/hydrogen exchanger), member 6/7 [K12041]
- SLC9A6 (136288656): solute carrier family 9 (sodium/hydrogen exchanger), member 6/7 [K12041]
- ACTC1 (136292525): actin, alpha cardiac muscle [K12314]
- MYL3 (136300053): myosin light chain 3 [K12749]
- 136301729: myosin light chain 4 [K12750]
- 136299803: myosin heavy chain 6/7 [K17751]
- CASQ2 (136285852): calsequestrin 2 [K23445]

The pathway described above: Cardiac muscle contraction - Chamaea fasciata (wrentit)
KEGG pathway cfai04260
Class: Organismal Systems > Circulatory system
